Organism: Streptomyces kasugaensis. Proteins placed by automatic annotation (unreviewed entries).

Sub-pathway: CoA from (R)-pantothenate
Step 1 of 5: pantothenate kinase (EC 2.7.1.33). Genes: coaX (EYS09_36815, A0A4Q9HJC0), coaA (EYS09_34825, A0A4V2JHM3)
  (R)-pantothenate + ATP = (R)-4'-phosphopantothenate + ADP + H(+) [RHEA:16373]
Step 3 of 5: phosphopantothenoylcysteine decarboxylase (EC 4.1.1.36); phosphopantothenate--cysteine ligase (CTP) (EC 6.3.2.5). Genes: coaBC (EYS09_14415, A0A4Q9HWR1)
  N-[(R)-4-phosphopantothenoyl]-L-cysteine + H(+) = (R)-4'-phosphopantetheine + CO2 [RHEA:16793]
  (R)-4'-phosphopantothenate + L-cysteine + CTP = N-[(R)-4-phosphopantothenoyl]-L-cysteine + CMP + diphosphate + H(+) [RHEA:19397]
Step 4 of 5: pantetheine-phosphate adenylyltransferase (EC 2.7.7.3). Genes: coaD (EYS09_02595, A0A4Q9I0H2)
  (R)-4'-phosphopantetheine + ATP + H(+) = 3'-dephospho-CoA + diphosphate [RHEA:19801]
Step 5 of 5: dephospho-CoA kinase (EC 2.7.1.24). Genes: coaE (EYS09_27505, A0A4V6MU03)
  3'-dephospho-CoA + ATP = ADP + CoA + H(+) [RHEA:18245]

Pathway: coenzyme A biosynthesis (cofactor biosynthesis) in Streptomyces kasugaensis.
